EMBL GEMs Simonsiella muelleri ATCC 29453: Membrane Lipid Metabolism
Organism: Simonsiella muelleri ATCC 29453
12 reactions and 13 genes.
The model file names no subsystems; reactions are grouped by the subsystem or pathway that their identifiers have in BiGG, VMH, KEGG or MetaCyc, so a group may be only a fragment of its pathway.

1. Acetyl-CoA C-acyltransferase (hexanoyl-CoA) (r) (ACACT3r), EC 2.3.1.9
   Acetyl-CoA + Hexanoyl-CoA (n-C6:0CoA) <=> 3-Oxooctanoyl-CoA + Coenzyme A  (cytosol)

2. Acetyl-CoA carboxylase (ACCOAC), EC 6.4.1.2
   Acetyl-CoA + ATP + Bicarbonate => ADP + H+ + Malonyl-CoA + Phosphate  (cytosol)
   Genes: WP_002641137.1 and WP_002641138.1 and WP_002641360.1 and WP_002642531.1

3. Malonyl-CoA-ACP transacylase (MCOATA), EC 2.3.1.86
   Acyl carrier protein + Malonyl-CoA <=> Coenzyme A + Malonyl-[acyl-carrier protein]  (cytosol)
   Genes: WP_002641266.1 or (WP_002641266.1 and WP_040628898.1)

4. Fatty acid biosynthesis (n-C12:0) (C120SN)
   Acetoacetyl-ACP + 14 H+ + 4 Malonyl-[acyl-carrier protein] + 10 Nicotinamide adenine dinucleotide phosphate - reduced => 4 Acyl carrier protein + 4 CO2 + Dodecanoyl-ACP (n-C12:0ACP) + 5 H2O + 10 Nicotinamide adenine dinucleotide phosphate  (cytosol)
   Genes: WP_002641265.1 and WP_002641349.1 and WP_002641754.1 and WP_002642860.1

5. Acetyl-CoA ACP transacylase (ACOATA), EC 2.3.1.86
   Acyl carrier protein + Acetyl-CoA <=> Acetyl-ACP + Coenzyme A  (cytosol)
   Genes: WP_002641447.1 or WP_002641450.1 or WP_002641754.1 or WP_002642644.1 or (WP_002642644.1 and WP_040628898.1)

6. Beta-ketoacyl-ACP synthase (KAS14), EC 2.3.1.86
   Acetyl-ACP + H+ + Malonyl-[acyl-carrier protein] => Acyl carrier protein + Acetoacetyl-ACP + CO2  (cytosol)
   Genes: WP_002641447.1 or WP_002641450.1 or WP_002641754.1

7. Fatty acid biosynthesis (n-C14:0) (C140SN)
   Acetoacetyl-ACP + 17 H+ + 5 Malonyl-[acyl-carrier protein] + 12 Nicotinamide adenine dinucleotide phosphate - reduced => 5 Acyl carrier protein + 5 CO2 + 6 H2O + Myristoyl-ACP (n-C14:0ACP) + 12 Nicotinamide adenine dinucleotide phosphate  (cytosol)
   Genes: WP_002641265.1 and WP_002641349.1 and WP_002641754.1 and WP_002642860.1

8. Fatty acid biosynthesis (n-C16:0) (C160SN)
   Acetoacetyl-ACP + 20 H+ + 6 Malonyl-[acyl-carrier protein] + 14 Nicotinamide adenine dinucleotide phosphate - reduced => 6 Acyl carrier protein + 6 CO2 + 7 H2O + 14 Nicotinamide adenine dinucleotide phosphate + Palmitoyl-ACP (n-C16:0ACP)  (cytosol)
   Genes: WP_002641265.1 and WP_002641349.1 and WP_002641754.1 and WP_002642860.1

9. 3-hydroxy-myristoyl-ACP synthesis (KAS16)
   Dodecanoyl-ACP (n-C12:0ACP) + 2 H+ + Malonyl-[acyl-carrier protein] + Nicotinamide adenine dinucleotide phosphate - reduced => (R)-3-Hydroxytetradecanoyl-[acyl-carrier protein] + Acyl carrier protein + CO2 + Nicotinamide adenine dinucleotide phosphate  (cytosol)
   Genes: WP_002641265.1 and WP_002641754.1

10. Beta-ketoacyl-ACP synthase (2) (KAS15), EC 2.3.1.180
   Acetyl-CoA + H+ + Malonyl-[acyl-carrier protein] => Acetoacetyl-ACP + CO2 + Coenzyme A  (cytosol)
   Genes: WP_002641447.1 or WP_002641754.1 or WP_002642644.1

11. Malonyl-ACP decarboxylase (MACPD), EC 4.1.1.87
   H+ + Malonyl-[acyl-carrier protein] => Acetyl-ACP + CO2  (cytosol)
   Genes: WP_002641447.1 or WP_002641450.1 or WP_002641754.1

12. Acyl-CoA dehydrogenase (butanoyl-CoA) (ACOAD1f), EC 1.3.99.3
   Butanoyl-CoA + Flavin adenine dinucleotide oxidized <=> Crotonoyl-CoA + Flavin adenine dinucleotide reduced  (cytosol)